Folate biosynthesis in Halomonas cupida DSM 4740
Subsystem of EMBL GEMs Halomonas cupida DSM 4740, a genome-scale metabolic model of Halomonas cupida DSM 4740. It holds 3 reactions and 3 genes.
The model file names no subsystems; reactions are grouped by the subsystem or pathway that their identifiers have in BiGG, VMH, KEGG or MetaCyc, so a group may be only a fragment of its pathway.

1. Dihydroneopterin aldolase (DHNPA_1)
   Dihydroneopterin -> Glycolaldehyde + 2 Amino 4 hydroxy 6 hydroxymethyl 7 8 dihydropteridine  (cytosol)
   Genes: WP_073434997.1

2. Dihydropteroate synthase (DHPS)
   4-Aminobenzoate + 2 Amino 4 hydroxy 6 hydroxymethyl 7 8 dihydropteridine -> Dihydropteroate + H2O  (cytosol)
   Genes: WP_084542027.1

3. PABB, EC 2.6.1.85
   Chorismate + Ammonium -> 4-amino-4-deoxychorismate + H2O  (cytosol)
   Genes: WP_073437306.1